Purine metabolism - Tepidimonas taiwanensis
KEGG pathway ttw00230
Organism: Tepidimonas taiwanensis (Prokaryotes > Bacteria > Betaproteobacteria > Tepidimonas)
Projected from a reference pathway through KEGG orthologs, so not all of it need apply to this organism.
Class: Metabolism > Nucleotide metabolism

De novo purine biosynthesis, PRPP + glutamine => IMP (module M00048, complete in this genome)
1) 5-Phospho-alpha-D-ribose 1-diphosphate + L-Glutamine => 5-Phosphoribosylamine. 5-Phosphoribosylamine + Diphosphate + L-Glutamate <=> L-Glutamine + 5-Phospho-alpha-D-ribose 1-diphosphate + H2O (R01072, EC 2.4.2.14). Catalysed by amidophosphoribosyltransferase: purF (LCC91_06595).
2) 5-Phosphoribosylamine => 5'-Phosphoribosylglycinamide. ATP + 5-Phosphoribosylamine + Glycine <=> ADP + Orthophosphate + 5'-Phosphoribosylglycinamide (R04144, EC 6.3.4.13). Catalysed by phosphoribosylamine---glycine ligase: purD (LCC91_02270).
3) 5'-Phosphoribosylglycinamide => 5'-Phosphoribosyl-N-formylglycinamide. 10-Formyltetrahydrofolate + 5'-Phosphoribosylglycinamide <=> Tetrahydrofolate + 5'-Phosphoribosyl-N-formylglycinamide (R04325, EC 2.1.2.2). Catalysed by phosphoribosylglycinamide formyltransferase 1: purN (LCC91_09175).
4) 5'-Phosphoribosyl-N-formylglycinamide => 2-(Formamido)-N1-(5'-phosphoribosyl)acetamidine. ATP + 5'-Phosphoribosyl-N-formylglycinamide + L-Glutamine + H2O <=> ADP + Orthophosphate + 2-(Formamido)-N1-(5'-phosphoribosyl)acetamidine + L-Glutamate (R04463, EC 6.3.5.3). Catalysed by phosphoribosylformylglycinamidine synthase: purL (LCC91_05290).
5) 2-(Formamido)-N1-(5'-phosphoribosyl)acetamidine => Aminoimidazole ribotide. ATP + 2-(Formamido)-N1-(5'-phosphoribosyl)acetamidine <=> ADP + Orthophosphate + Aminoimidazole ribotide (R04208, EC 6.3.3.1). Catalysed by phosphoribosylformylglycinamidine cyclo-ligase: purM (LCC91_09910).
6) Aminoimidazole ribotide => 5-Carboxyamino-1-(5-phospho-D-ribosyl)imidazole. ATP + Aminoimidazole ribotide + HCO3- <=> ADP + Orthophosphate + 5-Carboxyamino-1-(5-phospho-D-ribosyl)imidazole (R07404, EC 6.3.4.18). Catalysed by 5-(carboxyamino)imidazole ribonucleotide synthase: LCC91_12110.
7) 5-Carboxyamino-1-(5-phospho-D-ribosyl)imidazole <=> 1-(5-Phospho-D-ribosyl)-5-amino-4-imidazolecarboxylate (R07405, EC 5.4.99.18). Catalysed by 5-(carboxyamino)imidazole ribonucleotide mutase: purE (LCC91_12105).
8) 1-(5-Phospho-D-ribosyl)-5-amino-4-imidazolecarboxylate <=> 1-(5'-Phosphoribosyl)-5-amino-4-(N-succinocarboxamide)-imidazole. ATP + 1-(5-Phospho-D-ribosyl)-5-amino-4-imidazolecarboxylate + L-Aspartate <=> ADP + Orthophosphate + 1-(5'-Phosphoribosyl)-5-amino-4-(N-succinocarboxamide)-imidazole (R04591, EC 6.3.2.6). Catalysed by phosphoribosylaminoimidazole-succinocarboxamide synthase: LCC91_12075.
9) 1-(5'-Phosphoribosyl)-5-amino-4-(N-succinocarboxamide)-imidazole <=> 1-(5'-Phosphoribosyl)-5-amino-4-imidazolecarboxamide. 1-(5'-Phosphoribosyl)-5-amino-4-(N-succinocarboxamide)-imidazole <=> Fumarate + 1-(5'-Phosphoribosyl)-5-amino-4-imidazolecarboxamide (R04559, EC 4.3.2.2). Catalysed by adenylosuccinate lyase: purB (LCC91_00310).
10) 1-(5'-Phosphoribosyl)-5-amino-4-imidazolecarboxamide => 1-(5'-Phosphoribosyl)-5-formamido-4-imidazolecarboxamide. 10-Formyltetrahydrofolate + 1-(5'-Phosphoribosyl)-5-amino-4-imidazolecarboxamide <=> Tetrahydrofolate + 1-(5'-Phosphoribosyl)-5-formamido-4-imidazolecarboxamide (R04560, EC 2.1.2.3). Catalysed by phosphoribosylaminoimidazolecarboxamide formyltransferase / IMP cyclohydrolase: purH (LCC91_01515).
11) 1-(5'-Phosphoribosyl)-5-formamido-4-imidazolecarboxamide <=> IMP. IMP + H2O <=> 1-(5'-Phosphoribosyl)-5-formamido-4-imidazolecarboxamide (R01127, EC 3.5.4.10). Catalysed by phosphoribosylaminoimidazolecarboxamide formyltransferase / IMP cyclohydrolase: purH.

Adenine ribonucleotide degradation, AMP => Urate (module M00958, complete in this genome)
1) AMP => IMP. Reaction R00181. No gene is listed for this step.
2) IMP => Inosine. IMP + H2O <=> Inosine + Orthophosphate (R01126, EC 3.1.3.5). Catalysed by 5'-nucleotidase: LCC91_01455.
3) From the substrate of step 1: AMP => Adenosine. AMP + H2O <=> Adenosine + Orthophosphate (R00183, EC 3.1.3.5). Catalysed by 5'-nucleotidase: LCC91_01455.
4) Adenosine => Inosine. Adenosine + H2O <=> Inosine + Ammonia (R01560, EC 3.5.4.4). Catalysed by adenosine deaminase: add (LCC91_09445); purine-nucleoside/S-methyl-5'-thioadenosine phosphorylase / adenosine deaminase: pgeF (LCC91_05570).
5) Inosine <=> Hypoxanthine. Inosine + Orthophosphate <=> Hypoxanthine + alpha-D-Ribose 1-phosphate (R01863, EC 2.4.2.1). Catalysed by purine-nucleoside phosphorylase: LCC91_09480; purine-nucleoside/S-methyl-5'-thioadenosine phosphorylase / adenosine deaminase: pgeF; purine/pyrimidine-nucleoside phosphorylase: LCC91_06625.
6) Hypoxanthine => Xanthine. Hypoxanthine + NAD+ + H2O <=> Xanthine + NADH + H+ (R01768, EC 1.17.1.4). Catalysed by xanthine dehydrogenase small subunit: xdhA (LCC91_04620); xanthine dehydrogenase large subunit: xdhB (LCC91_04625).
7) Xanthine => Urate. Xanthine + NAD+ + H2O <=> Urate + NADH + H+ (R02103, EC 1.17.1.4). Catalysed by xanthine dehydrogenase small subunit: xdhA; xanthine dehydrogenase large subunit: xdhB.

Guanine ribonucleotide biosynthesis, IMP => GDP,GTP (module M00050, complete in this genome)
1) IMP => Xanthosine 5'-phosphate. IMP + NAD+ + H2O <=> Xanthosine 5'-phosphate + NADH + H+ (R01130, EC 1.1.1.205). Catalysed by IMP dehydrogenase: guaB (LCC91_05130).
2) Xanthosine 5'-phosphate => GMP. ATP + Xanthosine 5'-phosphate + Ammonia <=> AMP + Diphosphate + GMP (R01230, EC 6.3.5.2). Catalysed by GMP synthase (glutamine-hydrolysing): guaA (LCC91_05145). Alternatively: ATP + Xanthosine 5'-phosphate + L-Glutamine + H2O <=> AMP + Diphosphate + GMP + L-Glutamate (R01231, EC 6.3.5.2). Catalysed by GMP synthase (glutamine-hydrolysing): guaA.
3) GMP <=> GDP. ATP + GMP <=> ADP + GDP (R00332, EC 2.7.4.8). Catalysed by guanylate kinase: gmk (LCC91_02075).
4) GDP <=> GTP. ATP + GDP <=> ADP + GTP (R00330, EC 2.7.4.6). Catalysed by nucleoside-diphosphate kinase: ndk (LCC91_04075).

Adenine ribonucleotide biosynthesis, IMP => ADP,ATP (module M00049, complete in this genome)
1) IMP => N6-(1,2-Dicarboxyethyl)-AMP. GTP + IMP + L-Aspartate <=> GDP + Orthophosphate + N6-(1,2-Dicarboxyethyl)-AMP (R01135, EC 6.3.4.4). Catalysed by adenylosuccinate synthase: LCC91_04145.
2) N6-(1,2-Dicarboxyethyl)-AMP => AMP. N6-(1,2-Dicarboxyethyl)-AMP <=> Fumarate + AMP (R01083, EC 4.3.2.2). Catalysed by adenylosuccinate lyase: purB.
3) AMP <=> ADP. ATP + AMP <=> 2 ADP (R00127, EC 2.7.4.3). Catalysed by adenylate kinase: adk (LCC91_02180).
4) ADP <=> ATP. ATP + NDP <=> ADP + Nucleoside triphosphate (R00331, EC 2.7.4.6). Catalysed by nucleoside-diphosphate kinase: ndk.

Deoxyribonucleotide biosynthesis, ADP/GDP/CDP/UDP => dATP/dGTP/dCTP/dUTP (module M00053, complete in this genome)
1) ADP => dADP. dADP + Thioredoxin disulfide + H2O <=> Thioredoxin + ADP (R02017, EC 1.17.4.1). Catalysed by ribonucleoside-diphosphate reductase alpha chain: LCC91_04795, LCC91_09430; ribonucleoside-diphosphate reductase beta chain: LCC91_09435.
2) dADP <=> dATP. ATP + dADP <=> ADP + dATP (R01137, EC 2.7.4.6). Catalysed by nucleoside-diphosphate kinase: ndk.
3) New starting compound: GDP => dGDP. dGDP + Thioredoxin disulfide + H2O <=> GDP + Thioredoxin (R02019, EC 1.17.4.1). Catalysed by ribonucleoside-diphosphate reductase alpha chain: LCC91_04795, LCC91_09430; ribonucleoside-diphosphate reductase beta chain: LCC91_09435.
4) dGDP <=> dGTP. ATP + dGDP <=> ADP + dGTP (R01857, EC 2.7.4.6). Catalysed by nucleoside-diphosphate kinase: ndk.
5) New starting compound: CDP => dCDP. dCDP + Thioredoxin disulfide + H2O <=> Thioredoxin + CDP (R02024, EC 1.17.4.1). Catalysed by ribonucleoside-diphosphate reductase alpha chain: LCC91_04795, LCC91_09430; ribonucleoside-diphosphate reductase beta chain: LCC91_09435.
6) dCDP => dCTP. ATP + dCDP <=> ADP + dCTP (R02326, EC 2.7.4.6). Catalysed by nucleoside-diphosphate kinase: ndk.
7) New starting compound: UDP => dUDP. dUDP + Thioredoxin disulfide + H2O <=> Thioredoxin + UDP (R02018, EC 1.17.4.1). Catalysed by ribonucleoside-diphosphate reductase alpha chain: LCC91_04795, LCC91_09430; ribonucleoside-diphosphate reductase beta chain: LCC91_09435.
8) dUDP => dUTP. ATP + dUDP <=> ADP + dUTP (R02331, EC 2.7.4.6). Catalysed by nucleoside-diphosphate kinase: ndk.

Guanine ribonucleotide degradation, GMP => Urate (module M00959, complete in this genome)
1) GMP => Guanosine. GMP + H2O <=> Guanosine + Orthophosphate (R01227, EC 3.1.3.5). Catalysed by 5'-nucleotidase: LCC91_01455.
2) Guanosine <=> Guanine. Guanosine + Orthophosphate <=> Guanine + alpha-D-Ribose 1-phosphate (R02147, EC 2.4.2.1). Catalysed by purine-nucleoside phosphorylase: LCC91_09480; purine-nucleoside/S-methyl-5'-thioadenosine phosphorylase / adenosine deaminase: pgeF; purine/pyrimidine-nucleoside phosphorylase: LCC91_06625.
3) Guanine => Xanthine. Guanine + H2O <=> Xanthine + Ammonia (R01676, EC 3.5.4.3). Catalysed by guanine deaminase: guaD (LCC91_01755).
4) Xanthine => Urate. Reaction R02103 (xdhA, xdhB), as in step 7 of module M00958.

Further reactions
- 5-Hydroxyisourate => 5-Hydroxy-2-oxo-4-ureido-2,5-dihydro-1H-imidazole-5-carboxylate. 5-Hydroxyisourate + H2O <=> 5-Hydroxy-2-oxo-4-ureido-2,5-dihydro-1H-imidazole-5-carboxylate (R06601, EC 3.5.2.17). Catalysed by 5-hydroxyisourate hydrolase: uraH (LCC91_04515).
- (S)-Allantoin <=> Allantoate. (S)-Allantoin + H2O <=> Allantoate (R02425, EC 3.5.2.5). Catalysed by allantoinase: puuE (LCC91_04505).
- D-Ribose 5-phosphate => 5-Phospho-alpha-D-ribose 1-diphosphate. ATP + D-Ribose 5-phosphate <=> AMP + 5-Phospho-alpha-D-ribose 1-diphosphate (R01049, EC 2.7.6.1). Catalysed by ribose-phosphate pyrophosphokinase: LCC91_01555, LCC91_01670.
- 1-(5'-Phosphoribosyl)-5-amino-4-imidazolecarboxamide <=> 5-Amino-4-imidazolecarboxyamide. 1-(5'-Phosphoribosyl)-5-amino-4-imidazolecarboxamide + Diphosphate <=> 5-Amino-4-imidazolecarboxyamide + 5-Phospho-alpha-D-ribose 1-diphosphate (R04378, EC 2.4.2.7). Catalysed by adenine phosphoribosyltransferase: LCC91_00620.
- AMP => Adenine. AMP + H2O <=> Adenine + D-Ribose 5-phosphate (R00182, EC 3.2.2.4). Catalysed by AMP nucleosidase: LCC91_13220.
- Adenine <=> Deoxyadenosine. Deoxyadenosine + Orthophosphate <=> Adenine + 2-Deoxy-D-ribose 1-phosphate (R02557, EC 2.4.2.1). Catalysed by purine-nucleoside phosphorylase: LCC91_09480.
- dAMP <=> dADP. ATP + dAMP <=> ADP + dADP (R01547, EC 2.7.4.3). Catalysed by adenylate kinase: adk.
- dAMP <=> Deoxyadenosine. dAMP + H2O <=> Deoxyadenosine + Orthophosphate (R02088, EC 3.1.3.5). Catalysed by 5'-nucleotidase: LCC91_01455.
- Deoxyadenosine => Deoxyinosine. Deoxyadenosine + H2O <=> Deoxyinosine + Ammonia (R02556, EC 3.5.4.4). Catalysed by adenosine deaminase: add.
- Deoxyinosine <=> Hypoxanthine. Deoxyinosine + Orthophosphate <=> Hypoxanthine + 2-Deoxy-D-ribose 1-phosphate (R02748, EC 2.4.2.1). Catalysed by purine-nucleoside phosphorylase: LCC91_09480.
- AMP <=> Adenine. AMP + Diphosphate <=> Adenine + 5-Phospho-alpha-D-ribose 1-diphosphate (R00190, EC 2.4.2.7). Catalysed by adenine phosphoribosyltransferase: LCC91_00620.
- Adenosine <=> Adenine. Adenosine + Orthophosphate <=> Adenine + alpha-D-Ribose 1-phosphate (R01561, EC 2.4.2.1). Catalysed by purine-nucleoside phosphorylase: LCC91_09480; purine-nucleoside/S-methyl-5'-thioadenosine phosphorylase / adenosine deaminase: pgeF; purine/pyrimidine-nucleoside phosphorylase: LCC91_06625.
- Xanthosine 5'-phosphate => Xanthosine. Xanthosine 5'-phosphate + H2O <=> Xanthosine + Orthophosphate (R02719, EC 3.1.3.5). Catalysed by 5'-nucleotidase: LCC91_01455.
- Xanthosine <=> Xanthine. Xanthosine + Orthophosphate <=> Xanthine + alpha-D-Ribose 1-phosphate (R02297, EC 2.4.2.1). Catalysed by purine-nucleoside phosphorylase: LCC91_09480; purine/pyrimidine-nucleoside phosphorylase: LCC91_06625.
- Allantoate => (S)-Ureidoglycine. Allantoate + H2O <=> (S)-Ureidoglycine + Ammonia + CO2 (R02423, EC 3.5.3.9). Catalysed by allantoate deiminase: uraD (LCC91_04500).
- Urea => HCO3- + Ammonia. Urea + 2 H2O <=> HCO3- + 2 Ammonia (R13420, EC 3.5.1.5). Catalysed by urease subunit alpha: ureC (LCC91_04540); urease subunit beta: LCC91_04545; urease subunit gamma: LCC91_04555.
- P1,P4-Bis(5'-adenosyl)tetraphosphate => ADP. P1,P4-Bis(5'-adenosyl)tetraphosphate + H2O <=> 2 ADP (R00125, EC 3.6.1.41). Catalysed by bis(5'-nucleosyl)-tetraphosphatase (symmetrical): LCC91_02400.
- GMP => IMP. IMP + Ammonia + NADP+ <=> GMP + NADPH + H+ (R01134, EC 1.7.1.7). Catalysed by GMP reductase: LCC91_06385.
- dGTP => dGMP. dGTP + H2O <=> dGMP + Diphosphate (R01855, EC 3.6.1.-). Catalysed by XTP/dITP diphosphohydrolase: rdgB (LCC91_02100).
- dGMP <=> Deoxyguanosine. dGMP + H2O <=> Deoxyguanosine + Orthophosphate (R01968, EC 3.1.3.5). Catalysed by 5'-nucleotidase: LCC91_01455.
- dGMP <=> dGDP. ATP + dGMP <=> ADP + dGDP (R02090, EC 2.7.4.8). Catalysed by guanylate kinase: gmk.
- N6-Succino-2-amino-2'-deoxyadenylate => dZMP. N6-Succino-2-amino-2'-deoxyadenylate <=> dZMP + Fumarate (R12851, EC 4.3.2.2). Catalysed by adenylosuccinate lyase: purB.
- dZMP => dZDP. dZMP + ATP <=> dZDP + ADP (R12852, EC 2.7.4.8). Catalysed by guanylate kinase: gmk.
- dZDP => dZTP. dZDP + ATP <=> dZTP + ADP (R12853, EC 2.7.4.6). Catalysed by nucleoside-diphosphate kinase: ndk.
- Deoxyguanosine <=> Guanine. Deoxyguanosine + Orthophosphate <=> Guanine + 2-Deoxy-D-ribose 1-phosphate (R01969, EC 2.4.2.1). Catalysed by purine-nucleoside phosphorylase: LCC91_09480.
- dGTP => Deoxyguanosine. dGTP + H2O <=> Deoxyguanosine + Triphosphate (R01856, EC 3.1.5.1). Catalysed by dGTPase: LCC91_10190.
- GTP => Guanosine 3'-diphosphate 5'-triphosphate. ATP + GTP <=> AMP + Guanosine 3'-diphosphate 5'-triphosphate (R00429, EC 2.7.6.5). Catalysed by GTP pyrophosphokinase: LCC91_04475; GTP diphosphokinase / guanosine-3',5'-bis(diphosphate) 3'-diphosphatase: LCC91_02065.
- Guanosine 3'-diphosphate 5'-triphosphate <=> Guanosine 3',5'-bis(diphosphate). Guanosine 3'-diphosphate 5'-triphosphate + H2O <=> Guanosine 3',5'-bis(diphosphate) + Orthophosphate (R03409, EC 3.6.1.11, 3.6.1.40). Catalysed by exopolyphosphatase / guanosine-5'-triphosphate,3'-diphosphate pyrophosphatase: LCC91_04950.
- Guanosine 3',5'-bis(diphosphate) <=> GDP. Guanosine 3',5'-bis(diphosphate) + H2O <=> GDP + Diphosphate (R00336, EC 3.1.7.2). Catalysed by GTP diphosphokinase / guanosine-3',5'-bis(diphosphate) 3'-diphosphatase: LCC91_02065.
- IDP <=> ITP. ATP + IDP <=> ADP + ITP (R00722, EC 2.7.4.6). Catalysed by nucleoside-diphosphate kinase: ndk.
- ITP => IMP. ITP + H2O <=> IMP + Diphosphate (R00720, EC 3.6.1.66). Catalysed by XTP/dITP diphosphohydrolase: rdgB.
- ADP-ribose => D-Ribose 5-phosphate. ADP-ribose + H2O <=> AMP + D-Ribose 5-phosphate (R01054, EC 3.6.1.13, 3.6.1.-). Catalysed by ADP-ribose diphosphatase: LCC91_06435.
- alpha-D-Ribose 1-phosphate <=> D-Ribose 5-phosphate (R01057, EC 5.4.2.2, 5.4.2.7). Catalysed by phosphopentomutase: LCC91_09495; phosphomannomutase / phosphoglucomutase: LCC91_07100.
- XTP => Xanthosine 5'-phosphate. XTP + H2O <=> Xanthosine 5'-phosphate + Diphosphate (R02720, EC 3.6.1.66). Catalysed by XTP/dITP diphosphohydrolase: rdgB.
- dIDP <=> dITP. ATP + dIDP <=> ADP + dITP (R03530, EC 2.7.4.6). Catalysed by nucleoside-diphosphate kinase: ndk.
- dITP => 2'-Deoxyinosine 5'-phosphate. dITP + H2O <=> 2'-Deoxyinosine 5'-phosphate + Diphosphate (R03531, EC 3.6.1.66). Catalysed by XTP/dITP diphosphohydrolase: rdgB.
- Sulfate => Adenylyl sulfate. ATP + Sulfate <=> Diphosphate + Adenylyl sulfate (R00529, EC 2.7.7.4). Catalysed by sulfate adenylyltransferase subunit 1: LCC91_00515; sulfate adenylyltransferase subunit 2: cysD (LCC91_00520).

Modules complete in this genome
- De novo purine biosynthesis, PRPP + glutamine => IMP (M00048)
- Adenine ribonucleotide biosynthesis, IMP => ADP,ATP (M00049)
- Guanine ribonucleotide biosynthesis, IMP => GDP,GTP (M00050)
- Deoxyribonucleotide biosynthesis, ADP/GDP/CDP/UDP => dATP/dGTP/dCTP/dUTP (M00053)
- PRPP biosynthesis, ribose-5P => PRPP (M00005)
- Guanine ribonucleotide degradation, GMP => Urate (M00959)
- Adenine ribonucleotide degradation, AMP => Urate (M00958)
